EMBL GEMs Desulfobacter vibrioformis DSM 8776: Anaplerotic Reactions
Organism: Desulfobacter vibrioformis DSM 8776
5 reactions and 7 genes.
The model file names no subsystems; reactions are grouped by the subsystem or pathway that their identifiers have in BiGG, VMH, KEGG or MetaCyc, so a group may be only a fragment of its pathway.

1. Malic enzyme (NADP) (ME2), EC 1.1.1.40
   L-Malate + NADP+ => CO2 + NADPH + Pyruvate  (cytosol)
   Genes: WP_035240680.1

2. Inorganic diphosphatase (PPA), EC 3.6.1.1
   H2O + Diphosphate => H+ + 2 Phosphate  (cytosol)
   Genes: WP_035237550.1 or WP_035237826.1 or WP_035241758.1

3. Inorganic triphosphatase (PPA2), EC 3.6.1.25
   H2O + Inorganic triphosphate => H+ + Phosphate + Diphosphate  (cytosol)
   Genes: WP_035237550.1 or WP_035237826.1

4. Phosphoenolpyruvate carboxylase (PPC), EC 4.1.1.31
   CO2 + H2O + Phosphoenolpyruvate => H+ + Oxaloacetate + Phosphate  (cytosol)
   Genes: WP_035238619.1

5. Phosphoenolpyruvate carboxykinase (PPCK), EC 4.1.1.49
   ATP + Oxaloacetate => ADP + CO2 + Phosphoenolpyruvate  (cytosol)
   Genes: WP_035238014.1 or WP_035241287.1

Genes: WP_035240680.1, WP_035237550.1, WP_035237826.1, WP_035241758.1, WP_035238619.1, WP_035238014.1, WP_035241287.1